EMBL GEMs Gulosibacter molinativorax DSM 13485: genome-scale metabolic model of Gulosibacter molinativorax DSM 13485
Built automatically with CarveMe from the RefSeq genome (Machado et al. 2018, PMID 30192979).

The model has 1461 reactions, 1073 metabolites and 695 genes. Metabolites by compartment: cytosol 764, periplasm 156, extracellular space 153.
The model file names no subsystems; reactions are grouped by the subsystem or pathway that their identifiers have in BiGG, VMH, KEGG or MetaCyc, so a group may be only a fragment of its pathway.

Subsystems (reactions, genes):
- Exchange and demand reactions: 152, 0
- Transport, Inner Membrane: 110, 46
- Cofactor and Prosthetic Group Biosynthesis: 107, 97
- Glycerophospholipid metabolism: 100, 12
- Cell Envelope Biosynthesis: 89, 31
- Transport: 86, 77
- Alternate Carbon Metabolism: 78, 59
- Nucleotide Salvage Pathway: 75, 42
- Membrane Lipid Metabolism: 46, 16
- Transport, extracellular: 43, 27
- Inorganic Ion Transport and Metabolism: 40, 16
- Transport, Outer Membrane Porin: 37, 0
- Arginine and proline metabolism: 30, 32
- Purine and Pyrimidine Biosynthesis: 21, 21
- Methionine Metabolism: 20, 13
- Glycolysis / Gluconeogenesis: 19, 28
- Tyrosine, Tryptophan, and Phenylalanine Metabolism: 19, 21
- Reactions with no subsystem: 19, 13
- Oxidative Phosphorylation: 18, 26
- Valine, leucine, and isoleucine metabolism: 15, 13
- Citric Acid Cycle: 14, 17
- Threonine and Lysine Metabolism: 14, 20
- Carbohydrates and related molecules: 12, 6
- Histidine metabolism: 11, 12
- Transport, Outer Membrane: 10, 0
- Murein Biosynthesis: 9, 4
- Glycine and Serine Metabolism: 9, 9
- Membrane Metabolism: 9, 0
- PHAs Metabolism: 8, 1
- Pyruvate metabolism: 8, 10
- Cysteine Metabolism: 8, 8
- Folate Metabolism: 8, 6
- Aromatic Compound degradation: 8, 3
- Phosphate and sulfur: 8, 2
- Pentose phosphate pathway: 8, 7
- Murein Recycling: 7, 4
- Anaplerotic Reactions: 7, 7
- 4 hydroxyphenylacetate catabolism: 6, 7
- Aromatic Compounds Degradation, B Ketoadipate pathway: 6, 2
- Redox Metabolism: 6, 9
- Lysine metabolism: 6, 7
- Pyrimidine metabolism: 6, 4
- Sterol Biosynthesis: 6, 3
- Glutamate metabolism: 6, 11
- Lipids: 5, 2
- Amino acids and related molecules: 5, 2
- Amino Acid Metabolism: 5, 5
- Alanine and Aspartate Metabolism: 5, 8
- Vitamins and Cofactor Biosynthesis: 4, 3
- Nucleotide Metabolism: 4, 4
- Sulfur metabolism: 4, 4
- Methylglyoxal Metabolism: 4, 5
- Polyprenyl Metabolism: 4, 1
- Fatty Acid Metabolism: 4, 1
- Tyrosine metabolism: 3, 4
- Fatty Acid Degradation: 3, 3
- TCA cycle: 3, 3
- Aromatic Compounds Degradation, Toluene Pathway: 3, 2
- Valine, leucine and isoleucine degradation: 3, 3
- Fatty acid activation: 3, 3
- Glyoxylate and dicarboxylate metabolism: 3, 4
- Glycine, serine, alanine, and threonine metabolism: 3, 2
- Glycerolipid metabolism: 2, 3
- Starch and sucrose metabolism: 2, 2
- Butanoate metabolism: 2, 2
- Other Amino Acid Metabolism: 2, 3
- Folate biosynthesis: 2, 2
- Riboflavin metabolism: 2, 2
- Galactose metabolism: 2, 0
- Glucan Metabolism: 2, 1
- Central Metabolism: 2, 3
- Channel-type facilitator: 2, 3
- Sugar Metabolism: 2, 2
- Nitrogen metabolism: 2, 1
- Biomass and maintenance functions: 2, 3
- Gluconeogenesis: 2, 3
- Respiration: 2, 2
- Xylan Metabolism: 2, 1
- Benzoate degradation: 1, 1
- Urea cycle and metabolism of amino groups: 1, 1
- Aminosugars metabolism: 1, 1
- Propanoate metabolism: 1, 3
- Pyruvate Met: 1, 1
- Nucleotides: 1, 1
- IMP Biosynthesis: 1, 3
- Ubiquinone Biosynthesis: 1, 1
- Starch metabolism: 1, 1
- Glycine, serine and threonine metabolism: 1, 1
- Alternate Carbon and Nitrogen source, Amines and Polyamines Metabolism: 1, 1
- Cellulose Metabolism: 1, 0
- UTP/CTP de novo Synthesis: 1, 1
- Fatty acid synthesis: 1, 0
- Methane metabolism: 1, 2
- Membrane bioenergetics: 1, 0
- Glyoxylate Metabolism: 1, 1
- Glycogen Metabolism: 1, 1
- Terpenoid backbone biosynthesis: 1, 1
- Respiratory chain: 1, 1
- Laminarine Metabolism: 1, 1
- Inositol phosphate metabolism: 1, 1
- 1 2 Propanediol Catabolism: 1, 0
- Inositol Metabolism: 1, 1
- Nicotinate and nicotinamide metabolism: 1, 1
- Purine metabolism: 1, 1
- Other: 1, 0
- NAD Metabolism: 1, 0
- Aromatic Acid Breakdown: 1, 0
- CoA Biosynthesis: 1, 1
- Cofactor Metabolism: 1, 1
- Glycogen and sucrose metabolism: 1, 1
- Photosynthesis: 1, 0
- Cofactor and Prosthetic Group Metabolism: 1, 3
- Thiamine metabolism: 1, 0
- Tryptophan metabolism: 1, 3
- Aminosugar metabolism: 1, 1

Biomass reaction Biomass reaction: 0.000215957 10-Formyltetrahydrofolate + 0.497466 L-Alanine + 0.000215957 S-Adenosyl-L-methionine + 0.286451 L-Arginine + 0.233442 L-Asparagine + 0.233442 L-Aspartate + 52.4155 ATP + 0.00504062 Calcium + 0.00504062 Chloride + 0.000557809 Coenzyme A + 9.68419e-05 Co2+ + 0.129292 CTP + 0.000686609 Cu2+ + 0.0886878 L-Cysteine + 0.0253397 DATP + 0.0261638 DCTP + 0.0261638 DGTP + 0.0253397 DTTP + 0.000215957 Flavin adenine dinucleotide oxidized + 0.00650293 Fe2+ + 0.00756142 Fe3+ + 0.254849 L-Glutamine + 0.254849 L-Glutamate + 0.59329 Glycine + 0.208303 GTP + 47.0666 H2O + 0.0917461 L-Histidine + 0.281354 L-Isoleucine + 0.189029 Potassium + 0.436303 L-Leucine + 0.332324 L-Lysine + 0.148832 L-Methionine + 0.00840103 Magnesium + 0.000215957 5,10-Methylenetetrahydrofolate + 0.000669178 Mn2+ + 9.68419e-05 Menaquinol 8 + 0.00177318 Nicotinamide adenine dinucleotide + 0.000432883 Nicotinamide adenine dinucleotide phosphate + 0.179414 L-Phenylalanine + 0.214074 L-Proline + 0.000215957 Pyridoxal 5'-phosphate + 0.000215957 Riboflavin + 0.208977 L-Serine + 0.004201 Sulfate + 0.000215957 5,6,7,8-Tetrahydrofolate + 0.000215957 Thiamine diphosphate + 0.245675 L-Threonine + 0.0550478 L-Tryptophan + 0.133541 L-Tyrosine + 0.0968419 Undecaprenyl-diphospho-N-acetylmuramoyl-(N-acetylglucosamine)-L-ala-D-glu-meso-2,6-diaminopimeloyl-D-ala-D-ala + 0.139553 UTP + 0.409798 L-Valine + 0.000330231 Zinc => 52.2462 ADP + 52.2462 H+ + 52.242 Phosphate + 0.749462 Diphosphate